One subsystem of EMBL GEMs Photobacterium ganghwense DSM 22954, a genome-scale metabolic model of Photobacterium ganghwense DSM 22954: 42 reactions and 33 genes.
The model file names no subsystems; reactions are grouped by the subsystem or pathway that their identifiers have in BiGG, VMH, KEGG or MetaCyc, so a group may be only a fragment of its pathway.

1. KDO(2)-lipid IV A transport via ABC system (periplasm to extracellular)
   ATP [cytosol] + H2O [cytosol] + KDO(2)-lipid IV(A) [periplasm] -> ADP [cytosol] + H+ [cytosol] + Phosphate [cytosol] + KDO(2)-lipid IV(A) [extracellular space]
   Genes: WP_047883749.1 and WP_047883750.1 and WP_047886989.1 and WP_047886990.1 and WP_047886991.1

2. 3-deoxy -D-manno-octulosonic -acid 8-phosphate synthase, EC 2.5.1.55
   D-Arabinose 5-phosphate + H2O + Phosphoenolpyruvate -> 3-Deoxy-D-manno-octulosonate 8-phosphate + Phosphate  (cytosol)
   Genes: WP_047887654.1

3. 3-deoxy-manno-octulosonate-8-phosphatase, EC 3.1.3.45
   H2O + 3-Deoxy-D-manno-octulosonate 8-phosphate -> 3-Deoxy-D-manno-2-octulosonate + Phosphate  (cytosol)
   Genes: WP_047886988.1

4. 3-deoxy-manno-octulosonate cytidylyltransferase, EC 2.7.7.38
   CTP + 3-Deoxy-D-manno-2-octulosonate -> CMP-3-deoxy-D-manno-octulosonate + Diphosphate  (cytosol)
   Genes: WP_047884121.1

5. 3-deoxy-D-manno-octulosonic acid transferase, EC 2.4.99.12
   CMP-3-deoxy-D-manno-octulosonate + 2,3,2'3'-Tetrakis(beta-hydroxymyristoyl)-D-glucosaminyl-1,6-beta-D-glucosamine 1,4'-bisphosphate -> CMP + H+ + KDO-lipid IV(A)  (cytosol)
   Genes: WP_047887221.1

6. 3-deoxy-D-manno-octulosonic acid transferase, EC 2.4.99.13
   CMP-3-deoxy-D-manno-octulosonate + KDO-lipid IV(A) -> CMP + H+ + KDO(2)-lipid IV(A)  (cytosol)
   Genes: WP_047887221.1

7. Endotoxin Synthesis (lauroyl transferase), EC 2.3.1.241
   Dodecanoyl-ACP (n-C12:0ACP) + KDO(2)-lipid IV(A) -> Acyl carrier protein + KDO(2)-lipid IV(A) with laurate  (cytosol)
   Genes: WP_047885518.1

8. UDP-N-acetylglucosamine acyltransferase, EC 2.3.1.129
   (R)-3-Hydroxytetradecanoyl-[acyl-carrier protein] + UDP-N-acetyl-D-glucosamine <-> Acyl carrier protein + UDP-3-O-(3-hydroxytetradecanoyl)-N-acetylglucosamine  (cytosol)
   Genes: WP_047883170.1 or (WP_047883170.1 and WP_047883400.1)

9. UDP-3-O-acetylglucosamine deacetylase, EC 3.5.1.108
   H2O + UDP-3-O-(3-hydroxytetradecanoyl)-N-acetylglucosamine -> Acetate + UDP-3-O-(3-hydroxytetradecanoyl)-D-glucosamine  (cytosol)
   Genes: WP_047886950.1

10. UDP-3-O-(3-hydroxymyristoyl)glucosamine acyltransferase, EC 2.3.1.191
   (R)-3-Hydroxytetradecanoyl-[acyl-carrier protein] + UDP-3-O-(3-hydroxytetradecanoyl)-D-glucosamine -> Acyl carrier protein + H+ + UDP-2,3-bis(3-hydroxytetradecanoyl)glucosamine  (cytosol)
   Genes: WP_047883172.1

11. Lipid A disaccaride synthase, EC 2.4.1.182
   2,3-Bis(3-hydroxytetradecanoyl)-beta-D-glucosaminyl 1-phosphate + UDP-2,3-bis(3-hydroxytetradecanoyl)glucosamine -> H+ + Lipid A Disaccharide + UDP  (cytosol)
   Genes: WP_047883169.1

12. Tetraacyldisaccharide 4'kinase, EC 2.7.1.130
   ATP + Lipid A Disaccharide -> ADP + H+ + 2,3,2'3'-Tetrakis(beta-hydroxymyristoyl)-D-glucosaminyl-1,6-beta-D-glucosamine 1,4'-bisphosphate  (cytosol)
   Genes: WP_047884119.1

13. UDP-sugar hydrolase, EC 3.6.1.54
   H2O + UDP-2,3-bis(3-hydroxytetradecanoyl)glucosamine -> 2 H+ + 2,3-Bis(3-hydroxytetradecanoyl)-beta-D-glucosaminyl 1-phosphate + UMP  (cytosol)
   Genes: WP_047883260.1 or WP_047883501.1 or WP_047887648.1

14. Endotoxin Synthesis (myristoyl transferase), EC 2.3.1.243
   KDO(2)-lipid IV(A) with laurate + Myristoyl-ACP (n-C14:0ACP) -> Acyl carrier protein + KDO(2)-lipid (A)  (cytosol)
   Genes: WP_047887209.1

15. Heptosyltransferase I (LPS core synthesis), EC 2.4
   ADP-L-glycero-D-manno-heptose + KDO(2)-lipid (A) -> ADP + H+ + Heptosyl-kdo2-lipidA  (cytosol)

16. Heptosyltransferase II (LPS core synthesis), EC 2
   ADP-L-glycero-D-manno-heptose + Heptosyl-kdo2-lipidA -> ADP + H+ + Heptosyl-heptosyl-kdo2-lipidA  (cytosol)
   Genes: WP_047887223.1

17. LPS heptose kinase I (LPS core synthesis)
   ATP + Heptosyl-heptosyl-kdo2-lipidA -> ADP + H+ + Phospho-heptosyl-heptosyl-kdo2-lipidA  (cytosol)

18. Heptosyltransferase III (LPS core synthesis)
   ADP-L-glycero-D-manno-heptose + Phospho-heptosyl-heptosyl-kdo2-lipidA -> ADP + H+ + Heptosyl-phospho-heptosyl-heptosyl-kdo2-lipidA  (cytosol)

19. LPS heptose kinase II (LPS core synthesis)
   ATP + Heptosyl-phospho-heptosyl-heptosyl-kdo2-lipidA -> ADP + H+ + Phospho-heptosyl-phospho-heptosyl-heptosyl-kdo2-lipidA  (cytosol)

20. 3-deoxy-D-manno-octulosonic acid transferase III (LPS core biosynthesis)
   CMP-3-deoxy-D-manno-octulosonate + Phospho-heptosyl-phospho-heptosyl-heptosyl-kdo2-lipidA -> CMP + H+ + Kdo-phospho-heptosyl-phospho-heptosyl-heptosyl-kdo2-lipidA  (cytosol)

21. Rhamnosyltransferase I (LPS core biosynthesis)
   DTDP-L-rhamnose + Kdo-phospho-heptosyl-phospho-heptosyl-heptosyl-kdo2-lipidA -> DTDP + H+ + Inner core oligosaccharide lipid A (E coli)  (cytosol)

22. Glucosyltransferase I (LPS core synthesis)
   Inner core oligosaccharide lipid A (E coli) + UDPglucose -> Glucosyl-inner core oligosaccharide lipid A + H+ + UDP  (cytosol)

23. Galactosyltransferase I (LPS core synthesis)
   Glucosyl-inner core oligosaccharide lipid A + UDPglucose -> Galactosyl-glucosyl-inner core oligosaccharide lipid A + H+ + UDP  (cytosol)

24. Glucosyltransferase II (LPS core synthesis)
   Galactosyl-glucosyl-inner core oligosaccharide lipid A + UDPglucose -> Glucosyl-galactosyl-glucosyl-inner core oligosaccharide lipid A + H+ + UDP  (cytosol)

25. Glucosyltransferase III (LPS core synthesis)
   Glucosyl-galactosyl-glucosyl-inner core oligosaccharide lipid A + UDPglucose -> Glucosyl-glucosyl-galactosyl-glucosyl-inner core oligosaccharide lipid A + H+ + UDP  (cytosol)

26. Heptosyltransferase IV (LPS core synthesis), EC 2.4.1.56
   ADP-L-glycero-D-manno-heptose + Glucosyl-glucosyl-galactosyl-glucosyl-inner core oligosaccharide lipid A -> ADP + Core oligosaccharide lipid A + H+  (cytosol)

27. Core oligosaccharide lipid A transport via ABC system (periplasm)
   ATP [cytosol] + Core oligosaccharide lipid A [cytosol] + H2O [cytosol] -> ADP [cytosol] + H+ [cytosol] + Phosphate [cytosol] + Core oligosaccharide lipid A [periplasm]
   Genes: WP_047884224.1

28. Core oligosaccharide lipid A transport via ABC system (periplasm to extracellular)
   ATP [cytosol] + H2O [cytosol] + Core oligosaccharide lipid A [periplasm] -> ADP [cytosol] + H+ [cytosol] + Phosphate [cytosol] + Core oligosaccharide lipid A [extracellular space]
   Genes: WP_047883749.1 and WP_047883750.1 and WP_047886989.1 and WP_047886990.1 and WP_047886991.1

29. Lipid A transport via ABC system (periplasm)
   ATP [cytosol] + H2O [cytosol] + KDO(2)-lipid (A) [cytosol] -> ADP [cytosol] + H+ [cytosol] + Phosphate [cytosol] + KDO(2)-lipid (A) [periplasm]
   Genes: WP_047884224.1 or WP_047886183.1

30. Lipid A transport via ABC system (periplasm to extracellular)
   ATP [cytosol] + H2O [cytosol] + KDO(2)-lipid (A) [periplasm] -> ADP [cytosol] + H+ [cytosol] + Phosphate [cytosol] + KDO(2)-lipid (A) [extracellular space]
   Genes: WP_047883749.1 and WP_047883750.1 and WP_047886989.1 and WP_047886990.1 and WP_047886991.1

31. Phosphoethanolamine transferase (c-C16:1)
   KDO(2)-lipid (A) + Phosphatidylethanolamine (dihexadec-9enoyl, n-C16:1) -> 1,2-Diacyl-sn-glycerol (dihexadec-9-enoyl, n-C16:1) + Phosphoethanolamine KDO(2)-lipid (A)  (periplasm)
   Genes: WP_047887667.1 or WP_084712700.1

32. Phosphoethanolamine lipid A transport via ABC system (periplasm to extracellular)
   ATP [cytosol] + H2O [cytosol] + Phosphoethanolamine KDO(2)-lipid (A) [periplasm] -> ADP [cytosol] + H+ [cytosol] + Phosphate [cytosol] + Phosphoethanolamine KDO(2)-lipid (A) [extracellular space]
   Genes: WP_047883749.1 and WP_047883750.1 and WP_047886989.1 and WP_047886990.1 and WP_047886991.1

33. Phosphoethanolamine transferase (c-C16:1)
   KDO(2)-lipid (A) + Phosphatidylethanolamine (dioctadec-11-enoyl, n-C18:1) -> 1,2-Diacyl-sn-glycerol (dioctadec-11-enoyl, n-C18:1) + Phosphoethanolamine KDO(2)-lipid (A)  (periplasm)
   Genes: WP_047887667.1 or WP_084712700.1

34. Endotoxin Synthesis (palmitoleoyl ACP)
   Cis-hexadec-9-enoyl-[acyl-carrier protein] (n-C16:1) + KDO(2)-lipid IV(A) -> Acyl carrier protein + KDO(2)-lipid IV(A) with palmitoleoyl  (cytosol)

35. Endotoxin Synthesis (myristoyl transferase)
   KDO(2)-lipid IV(A) with palmitoleoyl + Myristoyl-ACP (n-C14:0ACP) -> Acyl carrier protein + Cold adapted KDO(2)-lipid (A)  (cytosol)
   Genes: WP_047887209.1

36. Lipid (cold) A transport via ABC system (periplasm)
   ATP [cytosol] + H2O [cytosol] + Cold adapted KDO(2)-lipid (A) [cytosol] -> ADP [cytosol] + H+ [cytosol] + Phosphate [cytosol] + Cold adapted KDO(2)-lipid (A) [periplasm]
   Genes: WP_047884224.1

37. Cold lipid A transport via ABC system (periplasm to extracellular)
   ATP [cytosol] + H2O [cytosol] + Cold adapted KDO(2)-lipid (A) [periplasm] -> ADP [cytosol] + H+ [cytosol] + Phosphate [cytosol] + Cold adapted KDO(2)-lipid (A) [extracellular space]
   Genes: WP_047883749.1 and WP_047883750.1 and WP_047886989.1 and WP_047886990.1 and WP_047886991.1

38. Sedoheptulose 7-phosphate isomerase, EC 5.3.1.28
   Sedoheptulose 7-phosphate -> D-Glycero-D-manno-heptose 7-phosphate  (cytosol)
   Genes: WP_047883635.1 or WP_047884172.1 or WP_047886806.1 or WP_047886967.1

39. D-glycero-D-manno-heptose 7-phosphate kinase
   ATP + D-Glycero-D-manno-heptose 7-phosphate -> ADP + D-Glycero-D-manno-heptose 1,7-bisphosphate + H+  (cytosol)
   Genes: WP_047883727.1

40. D-glycero-D-manno-heptose 1,7-bisphosphate phosphatase
   D-Glycero-D-manno-heptose 1,7-bisphosphate + H2O -> D-Glycero-D-manno-heptose 1-phosphate + Phosphate  (cytosol)
   Genes: WP_047883152.1 or WP_084712704.1

41. D-glycero-D-manno-hepose 1-phosphate adenyltransferase, EC 2.7.7.70
   ATP + D-Glycero-D-manno-heptose 1-phosphate + H+ -> ADP-D-glycero-D-manno-heptose + Diphosphate  (cytosol)
   Genes: WP_047883727.1

42. ADP-D-glycero-D-manno-heptose epimerase, EC 5.1.3.20
   ADP-D-glycero-D-manno-heptose -> ADP-L-glycero-D-manno-heptose  (cytosol)
   Genes: WP_047887208.1

Subsystem: Lipopolysaccharide Biosynthesis / Recycling